Organism: Thermopolyspora flexuosa. Proteins placed by automatic annotation (unreviewed entries).

Sub-pathway: GMP from XMP (L-Gln route)
Step 1 of 1: GMP synthase (glutamine-hydrolyzing) (EC 6.3.5.2). Genes: guaA (FHX40_3768, A0A543J2F8)
  XMP + L-glutamine + ATP + H2O = GMP + L-glutamate + AMP + diphosphate + 2 H(+) [RHEA:11680]

Pathway: GMP biosynthesis (purine metabolism) in Thermopolyspora flexuosa.
